DTDP-L-rhamnose biosynthesis in Tsukamurella paurometabola DSM 20162

Class: Carbohydrate biosynthesis. Proteins placed by automatic annotation (unreviewed entries).

Member: dTDP-4-dehydrorhamnose 3,5-epimerase (EC 5.1.3.13). Genes: Tpau_0053 (D5UPT9)
  dTDP-4-dehydro-6-deoxy-alpha-D-glucose = dTDP-4-dehydro-beta-L-rhamnose [RHEA:16969]
Other members. Genes: Tpau_1062 (D5UVA4)
